Subunit: TMEM104
Organism: Homo sapiens

Predicted complexes listed under this subunit:
SLC38A12, CHODL [hu.MAP3]
LRRC55, SLC38A12 [hu.MAP3]
UQCC4, SLC38A12, CHODL [hu.MAP3]
LRRC55, SLC38A12, CHODL [hu.MAP3]
ACSM1, SLC22A16, SLC38A12, GBP5 [hu.MAP3]
HIGD1C, ACSM1, SLC22A16, SLC38A12, GBP5 [hu.MAP3]